# Secondary metabolism > phenolics > flavonoid biosynthesis > flavonols > flavonol synthase

Organism: Tarenaya hassleriana
Source: MapMan bin assignment (PLAZA 5.0)

Genes assigned to this bin (1):
- THA.LOC104819356

Identifier: 9.2.2.6.1
Parent bin: Secondary metabolism > phenolics > flavonoid biosynthesis > flavonols
